Pectin degradation in Kribbella italica

Class: Glycan metabolism. Proteins placed by automatic annotation (unreviewed entries).

Sub-pathway: 2-dehydro-3-deoxy-D-gluconate from pectin
Step 4 of 5: 5-dehydro-4-deoxy-D-glucuronate isomerase (EC 5.3.1.17). Genes: kduI (HDA39_000421, A0A7W9MS14)
  5-dehydro-4-deoxy-D-glucuronate = 3-deoxy-D-glycero-2,5-hexodiulosonate [RHEA:23896]
